Menaquinone biosynthesis in Sulfurihydrogenibium azorense Az-Fu1

Genome GCF_000021545.1 (Aquificota); 4 of 12 orthologous groups present.

- MenH, 2-succinyl-6-hydroxy-2,4-cyclohexadiene-1-carboxylate synthase (COG0596; EC 4.2.99.20): SULAZ_RS06830 (WP_012674364.1, 212 aa)
- FadM, 1,4-dihydroxy-2-naphthoyl-CoA hydrolase (COG0824; EC 3.1.2.28): SULAZ_RS05575 (WP_012674326.1, 130 aa)
- MqnA, Chorismate dehydratase (COG1427; EC 4.2.1.151): SULAZ_RS04135 (WP_012674370.1, 525 aa)
- MqnD, 1,4-dihydroxy-6-naphtoate synthase (COG2107; EC 4.1.-.-): SULAZ_RS07250 (WP_012674097.1, 275 aa)
Not found in this genome: MenF (COG1169), MenD (COG1165), MenC (COG1441), MenE/FadK (COG0318), MenB (COG0447), MenA (COG1575), Add (COG1816), MtnN (COG0775)
